Organism: Oryzomicrobium terrae. Proteins placed by automatic annotation (unreviewed entries).

Other members. Genes: lspA (OTERR_08060, A0A5C1E5S8)

Pathway: lipoprotein biosynthesis (signal peptide cleavage) (protein modification) in Oryzomicrobium terrae.
